EMBL GEMs Jannaschia faecimaris DSM 100420: Glutamate metabolism
Organism: Jannaschia faecimaris DSM 100420
5 reactions and 9 genes.
The model file names no subsystems; reactions are grouped by the subsystem or pathway that their identifiers have in BiGG, VMH, KEGG or MetaCyc, so a group may be only a fragment of its pathway.

reaction | equation | compartment | EC | gene rule | PMID
GLNS: Glutamine synthetase | ATP + L-Glutamate + Ammonium => ADP + L-Glutamine + H+ + Phosphate | cytosol | 6.3.1.2 | WP_092643680.1 or WP_092643690.1 or WP_092647379.1 | -
GLUN: Glutaminase | L-Glutamine + H2O => L-Glutamate + Ammonium | cytosol | 6.3.5.5 | WP_092646043.1 | -
GLUDxi: Glutamate dehydrogenase  NAD | L-Glutamate + H2O + NAD+ => 2-Oxoglutarate + H+ + NADH + Ammonium | cytosol | 1.4.1.4 | WP_092642957.1 | -
GLUDy: Glutamate dehydrogenase (NADP) | L-Glutamate + H2O + NADP+ <=> 2-Oxoglutarate + H+ + NADPH + Ammonium | cytosol | 1.4.1.4 | WP_092642957.1 | -
GLUSy: Glutamate synthase (NADPH) | 2-Oxoglutarate + L-Glutamine + H+ + NADPH => 2 L-Glutamate + NADP+ | cytosol | 1.4.1.13 | (WP_092641186.1 and WP_092641192.1) or (WP_092645703.1 and WP_092647967.1) | -